Organism: Ramularia collo-cygni. Proteins placed by automatic annotation (unreviewed entries).

Sub-pathway: (S)-3-hydroxy-3-methylglutaryl-CoA from 3-isovaleryl-CoA
Step 2 of 3: methylcrotonoyl-CoA carboxylase (EC 6.4.1.4). Genes: RCC_10818 (A0A2D3VMK8), RCC_09998 (A0A2D3VQA8)
  3-methylbut-2-enoyl-CoA + hydrogencarbonate + ATP = 3-methyl-(2E)-glutaconyl-CoA + ADP + phosphate + H(+) [RHEA:13589]

Not placed at a step:
Member: propionyl-CoA carboxylase (EC 6.4.1.3). Genes: RCC_11413 (A0A2D3VNR6)
  propanoyl-CoA + hydrogencarbonate + ATP = (S)-methylmalonyl-CoA + ADP + phosphate + H(+) [RHEA:23720]
  butanoyl-CoA + hydrogencarbonate + ATP = (2S)-ethylmalonyl-CoA + ADP + phosphate + H(+) [RHEA:59520]

Pathway: L-leucine degradation (amino-acid degradation) in Ramularia collo-cygni.
